Glycine biosynthesis in Rodentibacter genomosp. 2

Class: Amino-acid biosynthesis. Proteins placed by automatic annotation (unreviewed entries).

Sub-pathway: glycine from L-serine
Step 1 of 1: glycine hydroxymethyltransferase (EC 2.1.2.1). Genes: glyA (BKK55_11670, A0A1V3JA48)
  (6R)-5,10-methylene-5,6,7,8-tetrahydrofolate + glycine + H2O = (6S)-5,6,7,8-tetrahydrofolate + L-serine [RHEA:15481]
